A KEGG organism pathway
Organism: Neodiprion lecontei (redheaded pine sawfly) (Eukaryotes > Animals > Insects > Hymenoptera)
The steps and any description are KEGG's general ones. This genome's genes are matched to them by orthology.

## Reactions
Thiamin monophosphate => Thiamine. Thiamin monophosphate + H2O <=> Thiamine + Orthophosphate (R02135, EC 3.1.3.1, 3.1.3.2). Catalysed by alkaline phosphatase: 107221174, 107217236, 107217280, 107217319, 107217448; low molecular weight phosphotyrosine protein phosphatase: 107228088.
Thiamine => Thiamin diphosphate. ATP + Thiamine <=> AMP + Thiamin diphosphate (R00619, EC 2.7.6.2). Catalysed by thiamine pyrophosphokinase: 107222620.
Thiamin diphosphate => Thiamin triphosphate. Thiamin diphosphate + ADP <=> Thiamin triphosphate + AMP (R11319, EC 2.7.4.3). Catalysed by adenylate kinase: Ak1 (107224120), Ak2 (107227957), 107223477.
[Enzyme]-cysteine + L-Cysteine => [Enzyme]-S-sulfanylcysteine. [Enzyme]-cysteine + L-Cysteine <=> [Enzyme]-S-sulfanylcysteine + L-Alanine (R07460, EC 2.8.1.7). Catalysed by cysteine desulfurase: Nfs1 (107224122).

The pathway described above: Thiamine metabolism - Neodiprion lecontei (redheaded pine sawfly)
KEGG pathway nlo00730
Class: Metabolism > Metabolism of cofactors and vitamins
